Carotenoid biosynthesis - Brachybacterium ginsengisoli
KEGG pathway bgg00906
Organism: Brachybacterium ginsengisoli (Prokaryotes > Bacteria > Actinomycetota > Brachybacterium)
The steps and any description are KEGG's general ones. This genome's genes are matched to them by orthology.
Class: Metabolism > Metabolism of terpenoids and polyketides

[Reactions]
  Geranylgeranyl diphosphate => Prephytoene diphosphate. 2 Geranylgeranyl diphosphate <=> Diphosphate + Prephytoene diphosphate (R02065, EC 2.5.1.32). Catalysed by 15-cis-phytoene synthase: CFK41_14915.
  Prephytoene diphosphate => 15-cis-Phytoene. Prephytoene diphosphate <=> Diphosphate + 15-cis-Phytoene (R04218, EC 2.5.1.32). Catalysed by 15-cis-phytoene synthase: CFK41_14915.
  Prephytoene diphosphate => 15-cis-Phytoene. Prephytoene diphosphate <=> all-trans-Phytoene + Diphosphate (R07270, EC 2.5.1.32). Catalysed by 15-cis-phytoene synthase: CFK41_14915.
